A KEGG organism pathway
Organism: Ningiella algicola (Prokaryotes > Bacteria > other Gammaproteobacteria > Ningiella)
Genes are placed on KEGG's reference pathway by orthology. The organism may not use every step.
Only part of this genome's gene assignments is listed here.

## Genes
  rpoB (PN836_010340): DNA-directed RNA polymerase subunit beta [K03043; EC 2.7.7.6]

The pathway described above: RNA polymerase - Ningiella algicola
KEGG pathway nix03020
Class: Genetic Information Processing > Transcription
